One subsystem of EMBL GEMs Palleronia marisminoris CECT 7066, a genome-scale metabolic model of Palleronia marisminoris CECT 7066: 3 reactions and 2 genes.
The model file names no subsystems; reactions are grouped by the subsystem or pathway that their identifiers have in BiGG, VMH, KEGG or MetaCyc, so a group may be only a fragment of its pathway.

- 5,6-dihydrouracil + H2O → H+ + N-Carbamoyl-beta-alanine in the cytosol. Dihydropyrimidinase (5,6-dihydrouracil) (EC 3.5.2.2), no gene assigned.
- 2 H+ + H2O + N-Carbamoyl-beta-alanine → Beta-Alanine + CO2 + Ammonium in the cytosol. B-ureidopropionase (EC 3.5.1.6), encoded by WP_085855177.1.
- 5,6-dihydrouracil + NADP+ ⇌ H+ + NADPH + Uracil in the cytosol. Dihydrouracil dehydrogenase (NADP) (EC 1.3.1.2), encoded by WP_085855176.1.

Subsystem: Pyrimidine catabolism